Protein biosynthesis > ribosome biogenesis > large ribosomal subunit (LSU) > LSU proteome > component eL28
Oryza sativa Japonica Group, MapMan bin assignment (MapMan store resource 541)

Identifier: 17.1.2.1.29
Parent bin: Protein biosynthesis > ribosome biogenesis > large ribosomal subunit (LSU) > LSU proteome

Genes assigned to this bin (3):
- LOC4327674 (60S ribosomal protein L28-1)
- LOC4339475 (large ribosomal subunit protein eL28z)
- LOC4331176 (large ribosomal subunit protein eL28z)
